NAD metabolism in Pyramidobacter piscolens W5455
Subsystem of AGORA2 Pyramidobacter piscolens W5455, a genome-scale metabolic model of Pyramidobacter piscolens W5455, version 2.01. It holds 12 reactions and 10 genes.
Reactions are grouped by the subsystem they have in other AGORA2 strains.

- ATP + Nicotinamide adenine dinucleotide => ADP + proton + Nicotinamide adenine dinucleotide phosphate in the cytoplasm. NAD Kinase (EC 2.7.1.23), encoded by g.1034.peg.1446.
- dTTP + Nicotinamide adenine dinucleotide => dTDP + proton + Nicotinamide adenine dinucleotide phosphate in the cytoplasm. NAD kinase (dTTP) (EC 2.7.1.23), encoded by g.1034.peg.1446.
- ATP + proton + NMN => Nicotinamide adenine dinucleotide + Diphosphate in the cytoplasm. nicotinamide-nucleotide adenylyltransferase (EC 2.7.7.1, 2.7.7.18), encoded by g.1034.peg.1860.
- ADP + proton + NMN => ATP + N-Ribosylnicotinamide in the cytoplasm. NMN phosphatase (EC 3.1.3.2), encoded by g.1034.peg.879.
- hydrogenphosphate + N-Ribosylnicotinamide <=> proton + Nicotinamide + alpha-D-Ribose 1-phosphate in the cytoplasm. Purine-Nucleoside Phosphorylase (EC 2.4.2.-, 2.4.2.1), encoded by g.1034.peg.2112.
- Water + Nicotinamide => Nicotinate + Ammonium in the cytoplasm. nicotinamidase (EC 3.5.1.19), encoded by g.1034.peg.1843.
- proton + Nicotinate + 5-Phospho-alpha-D-ribose 1-diphosphate => Nicotinate D-ribonucleotide + Diphosphate in the cytoplasm. NAPRTase (EC 2.4.2.11), encoded by g.1034.peg.1931.
- ATP + proton + Nicotinate D-ribonucleotide => Deamino-NAD+ + Diphosphate in the cytoplasm. Nicotinate-Nucleotide Adenylyltransferase (EC 2.7.7.1, 2.7.7.18), encoded by 352165.3.307.peg.
- ATP + Deamino-NAD+ + Ammonium => AMP + proton + Nicotinamide adenine dinucleotide + Diphosphate in the cytoplasm. NAD synthase (nh3) (EC 6.3.1.5, 6.3.5.1), encoded by 352165.3.266.peg.
- 5,6-Dimethylbenzimidazole + Nicotinate D-ribonucleotide => N1-(5-Phospho-alpha-D-ribosyl)-5,6-dimethylbenzimidazole + proton + Nicotinate in the cytoplasm. Nicotinate-nucleotide dimethylbenzimidazole phosphoribosyltransferase (EC 2.4.2.21), encoded by g.1034.peg.1383.
- proton + Nicotinate + alpha-D-Ribose 1-phosphate <=> Nicotinate D-ribonucleoside + hydrogenphosphate in the cytoplasm. nucleotide phosphatase (EC 2.4.2.1), encoded by g.1034.peg.2112.
- Water + Nicotinate D-ribonucleotide => Nicotinate D-ribonucleoside + hydrogenphosphate in the cytoplasm. Nicotinate D-Ribonucleotide Phosphohydrolase (EC 3.1.3.-, 3.1.3.5), encoded by g.1034.peg.2318.